IMP biosynthesis via de novo pathway in Hymenobacter elongatus

Class: Purine metabolism. Proteins placed by automatic annotation (unreviewed entries).

Sub-pathway: IMP from 5-formamido-1-(5-phospho-D-ribosyl)imidazole-4-carboxamide
Step 1 of 1: IMP cyclohydrolase (EC 3.5.4.10); phosphoribosylaminoimidazolecarboxamide formyltransferase (EC 2.1.2.3). Genes: purH (E5J99_08495, A0A4Z0PMX6)
  IMP + H2O = 5-formamido-1-(5-phospho-D-ribosyl)imidazole-4-carboxamide [RHEA:18445]
  (6R)-10-formyltetrahydrofolate + 5-amino-1-(5-phospho-beta-D-ribosyl)imidazole-4-carboxamide = 5-formamido-1-(5-phospho-D-ribosyl)imidazole-4-carboxamide + (6S)-5,6,7,8-tetrahydrofolate [RHEA:22192]

Sub-pathway: N(1)-(5-phospho-D-ribosyl)glycinamide from 5-phospho-alpha-D-ribose 1-diphosphate
Step 1 of 2: amidophosphoribosyltransferase (EC 2.4.2.14). Genes: purF (E5J99_14730, A0A4Z0PHP4)
  5-phospho-beta-D-ribosylamine + L-glutamate + diphosphate = 5-phospho-alpha-D-ribose 1-diphosphate + L-glutamine + H2O [RHEA:14905]
Step 2 of 2: phosphoribosylamine--glycine ligase (EC 6.3.4.13). Genes: purD (E5J99_14740, A0A4Z0PL63)
  5-phospho-beta-D-ribosylamine + glycine + ATP = N(1)-(5-phospho-beta-D-ribosyl)glycinamide + ADP + phosphate + H(+) [RHEA:17453]

Sub-pathway: N(2)-formyl-N(1)-(5-phospho-D-ribosyl)glycinamide from N(1)-(5-phospho-D-ribosyl)glycinamide (10-formyl THF route)
Step 1 of 1: phosphoribosylglycinamide formyltransferase 1 (EC 2.1.2.2). Genes: purN (E5J99_14735, A0A4Z0PIY1)
  N(1)-(5-phospho-beta-D-ribosyl)glycinamide + (6R)-10-formyltetrahydrofolate = N(2)-formyl-N(1)-(5-phospho-beta-D-ribosyl)glycinamide + (6S)-5,6,7,8-tetrahydrofolate + H(+) [RHEA:15053]

Sub-pathway: 5-amino-1-(5-phospho-D-ribosyl)imidazole from N(2)-formyl-N(1)-(5-phospho-D-ribosyl)glycinamide
Step 1 of 2: phosphoribosylformylglycinamidine synthase (EC 6.3.5.3). Genes: purL (E5J99_14755, A0A4Z0PI79)
  N(2)-formyl-N(1)-(5-phospho-beta-D-ribosyl)glycinamide + L-glutamine + ATP + H2O = 2-formamido-N(1)-(5-O-phospho-beta-D-ribosyl)acetamidine + L-glutamate + ADP + phosphate + H(+) [RHEA:17129]
Step 2 of 2: phosphoribosylformylglycinamidine cyclo-ligase (EC 6.3.3.1). Genes: E5J99_14725 (A0A4Z0PHV0)
  2-formamido-N(1)-(5-O-phospho-beta-D-ribosyl)acetamidine + ATP = 5-amino-1-(5-phospho-beta-D-ribosyl)imidazole + ADP + phosphate + H(+) [RHEA:23032]

Sub-pathway: 5-amino-1-(5-phospho-D-ribosyl)imidazole-4-carboxylate from 5-amino-1-(5-phospho-D-ribosyl)imidazole (N5-CAIR route)
Step 1 of 2: 5-(carboxyamino)imidazole ribonucleotide synthase (EC 6.3.4.18). Genes: purK (E5J99_16975, A0A4Z0PGI1)
  5-amino-1-(5-phospho-beta-D-ribosyl)imidazole + hydrogencarbonate + ATP = 5-carboxyamino-1-(5-phospho-D-ribosyl)imidazole + ADP + phosphate + 2 H(+) [RHEA:19317]
Step 2 of 2: 5-(carboxyamino)imidazole ribonucleotide mutase (EC 5.4.99.18). Genes: purE (E5J99_16980, A0A4Z0PIS3), purE (E5J99_08955, A0A4Z0PMK8)
  5-carboxyamino-1-(5-phospho-D-ribosyl)imidazole + H(+) = 5-amino-1-(5-phospho-D-ribosyl)imidazole-4-carboxylate [RHEA:13193]

Sub-pathway: 5-amino-1-(5-phospho-D-ribosyl)imidazole-4-carboxamide from 5-amino-1-(5-phospho-D-ribosyl)imidazole-4-carboxylate
Step 1 of 2: phosphoribosylaminoimidazolesuccinocarboxamide synthase (EC 6.3.2.6). Genes: purC (E5J99_14745, A0A4Z0PK41)
  5-amino-1-(5-phospho-D-ribosyl)imidazole-4-carboxylate + L-aspartate + ATP = (2S)-2-[5-amino-1-(5-phospho-beta-D-ribosyl)imidazole-4-carboxamido]succinate + ADP + phosphate + 2 H(+) [RHEA:22628]
Step 2 of 2: adenylosuccinate lyase (EC 4.3.2.2). Genes: purB (E5J99_11620, A0A4Z0PJP4)
  N(6)-(1,2-dicarboxyethyl)-AMP = fumarate + AMP [RHEA:16853]
  (2S)-2-[5-amino-1-(5-phospho-beta-D-ribosyl)imidazole-4-carboxamido]succinate = 5-amino-1-(5-phospho-beta-D-ribosyl)imidazole-4-carboxamide + fumarate [RHEA:23920]
